(R)-mevalonate biosynthesis in Piliocolobus tephrosceles

Class: Metabolic intermediate biosynthesis. Proteins placed by automatic annotation (unreviewed entries).

Sub-pathway: (R)-mevalonate from acetyl-CoA
Step 2 of 3: hydroxymethylglutaryl-CoA synthase (EC 2.3.3.10). Genes: HMGCS2 (A0A8C9IGC1), HMGCS1 (A0A8C9LPI2)
  acetoacetyl-CoA + acetyl-CoA + H2O = (3S)-3-hydroxy-3-methylglutaryl-CoA + CoA + H(+) [RHEA:10188]
Step 3 of 3: hydroxymethylglutaryl-CoA reductase (NADPH) (EC 1.1.1.34). Genes: HMGCR (A0A8C9GBM0)
  (R)-mevalonate + 2 NADP(+) + CoA = (3S)-3-hydroxy-3-methylglutaryl-CoA + 2 NADPH + 2 H(+) [RHEA:15989]
